Organism: Catenovulum agarivorans DS-2. Proteins placed by automatic annotation (unreviewed entries).

Sub-pathway: isocitrate from oxaloacetate
Step 1 of 2: citrate synthase (unknown stereospecificity) (EC 2.3.3.16); citrate (Si)-synthase (EC 2.3.3.1). Genes: DS2_01215 (W7QX30)
  oxaloacetate + acetyl-CoA + H2O = citrate + CoA + H(+) [RHEA:16845]

Sub-pathway: succinate from succinyl-CoA (ligase route)
Step 1 of 1: succinate--CoA ligase (ADP-forming) (EC 6.2.1.5); succinate--CoA ligase (GDP-forming) (EC 6.2.1.4). Genes: sucD (DS2_01255, W7QK65), sucC (DS2_01250, W7R3V6)
  succinate + ATP + CoA = succinyl-CoA + ADP + phosphate [RHEA:17661]
  GTP + succinate + CoA = succinyl-CoA + GDP + phosphate [RHEA:22120]

Sub-pathway: fumarate from succinate (eukaryal route)
Step 1 of 1: succinate dehydrogenase (EC 1.3.5.1). Genes: sdhA (DS2_01230, W7QK60)
  a quinone + succinate = fumarate + a quinol [RHEA:40523]

Sub-pathway: (S)-malate from fumarate
Step 1 of 1: fumarate hydratase (EC 4.2.1.2). Genes: fumC (DS2_05885, W7R0E5)
  (S)-malate = fumarate + H2O [RHEA:12460]

Not placed at a step:
Other members. Genes: DS2_01225 (W7R3V1)

Pathway: tricarboxylic acid cycle (carbohydrate metabolism) in Catenovulum agarivorans DS-2.
